# Cytoskeleton in muscle cells - Anser cygnoides (swan goose)
KEGG pathway acyg04820
Organism: Anser cygnoides (swan goose) (Eukaryotes > Animals > Birds > Anseriformes)
Derived from the reference map by orthology, which does not show that the pathway is active here.
Class: Cellular Processes > Cell motility

Genes:
AMPD3 (106040890): AMP deaminase 3 isoform X1 [K01490; EC 3.5.4.6]
AMPD1 (106041321): AMP deaminase 1 isoform X1 [K01490; EC 3.5.4.6]
AMPD2 (106049764): AMP deaminase 2 [K01490; EC 3.5.4.6]
106029333: LOW QUALITY PROTEIN: sodium/potassium-transporting ATPase subunit alpha-2 [K01539; EC 7.2.2.13]
ATP1A1 (106037472): sodium/potassium-transporting ATPase subunit alpha-1 [K01539; EC 7.2.2.13]
ATP1B3 (106036230): sodium/potassium-transporting ATPase subunit beta-3 isoform X1 [K01540]
ATP1B1 (106037081): sodium/potassium-transporting ATPase subunit beta-1 [K01540]
ATP1B4 (106038542): protein ATP1B4 [K01540]
ATP1B2 (136787837): sodium/potassium-transporting ATPase subunit beta [K01540]
ENO1 (106044299): alpha-enolase isoform X2 [K01689; EC 4.2.1.11]
ENO2 (106047866): gamma-enolase isoform X2 [K01689; EC 4.2.1.11]
ENO3 (136787880): LOW QUALITY PROTEIN: beta-enolase [K01689; EC 4.2.1.11]
FMN2 (106048106): formin 2 [K02184]
DAAM2 (106029766): dishevelled associated activator of morphogenesis [K04512]
DAAM1 (106037229): dishevelled associated activator of morphogenesis [K04512]
THBS4 (106042117): thrombospondin 2/3/4/5 [K04659]
THBS2 (106044590): thrombospondin 2/3/4/5 [K04659]
COMP (106047968): thrombospondin 2/3/4/5 [K04659]
THBS3 (106048533): thrombospondin 2/3/4/5 [K04659]
DCN (106036960): decorin [K04660]
LAMA2 (106032489): laminin, alpha 1/2 [K05637]
LAMA1 (106034951): laminin, alpha 1/2 [K05637]
ACTB (106032077): actin beta/gamma 1 [K05692]
106044233: actin beta/gamma 1 [K05692]
ACTG1 (106049407): actin beta/gamma 1 [K05692]
VCL (106033076): vinculin [K05700]
FN1 (106034457): fibronectin 1 [K05717]
ITGB1 (106042674): integrin beta-1 isoform X2 [K05719]
MYL1 (106034510): myosin light chain 1 [K05738]
DIAPH2 (106037411): diaphanous 2 [K05741]
DIAPH3 (106041793): diaphanous 3 [K05745]
TNNC1 (106042820): troponin C, slow skeletal and cardiac muscles [K05865]
SPTAN1 (106047284): spectrin alpha, non-erythrocytic (fodrin) [K06114]
SPTBN4 (106029466): spectrin beta, non-erythrocytic 1/4/5 [K06115]
SPTBN1 (106042255): spectrin beta, non-erythrocytic 1/4/5 [K06115]
SPTBN5 (106043033): spectrin beta, non-erythrocytic 1/4/5 [K06115]
COL1A2 (106039681): collagen type I alpha [K06236]
COL1A1 (106049842): collagen type I alpha [K06236]
COL4A3 (106036183): collagen type IV alpha [K06237]
COL4A4 (106036184): collagen type IV alpha [K06237]
COL4A6 (106038545): collagen type IV alpha [K06237]
COL4A5 (106038546): collagen type IV alpha [K06237]
COL4A1 (106044442): collagen type IV alpha [K06237]
COL4A2 (106044448): collagen type IV alpha [K06237]
COL6A3 (106034517): collagen type VI alpha [K06238]
COL6A6 (106046646): collagen type VI alpha [K06238]
COL6A1 (106049609): collagen type VI alpha [K06238]
COL6A2 (106049611): collagen type VI alpha [K06238]
AGRN (106044274): agrin [K06254]
HSPG2 (106048619): basement membrane-specific heparan sulfate proteoglycan core protein [K06255]
SDC1 (106044675): syndecan-1 [K06257]
DAG1 (106048756): dystroglycan 1 [K06265]
TLN2 (106033754): talin [K06271]
TLN1 (125180690): talin [K06271]
ZYX (106047843): zyxin [K06273]
ITGA2B (106046909): integrin alpha-IIb [K06476]
ITGA1 (106035623): integrin alpha-1 [K06480]
ITGA2 (106035652): integrin alpha-2 [K06481]
ITGA3 (106049839): LOW QUALITY PROTEIN: integrin alpha-3 [K06482]
ITGA4 (106030050): integrin alpha-4 isoform X1 [K06483]
ITGA5 (125181877): integrin alpha 5 [K06484]
ITGA6 (106029997): integrin alpha-6 isoform X1 [K06485]
ITGAV (106034465): integrin alpha-V [K06487]
ITGB3 (106045987): integrin beta-3 isoform X2 [K06493]
ITGB4 (106034721): integrin beta-4 isoform X1 [K06525]
ITGA7 (125181549): integrin alpha 7 [K06583]
ITGA8 (106039679): integrin alpha 8 [K06584]
ITGA9 (106045504): integrin alpha 9 [K06585]
ITGA10 (106049057): integrin alpha 10 [K06586]
ITGA11 (106043639): integrin alpha 11 [K06587]
ITGB5 (106029904): integrin beta 5 [K06588]
ITGB6 (106029926): integrin beta 6 [K06589]
ITGB8 (106030178): integrin beta 8 [K06591]
VCAN (106042726): versican core protein [K06793]
FBN1 (106033778): fibrillin 1 [K06825]
NID2 (106044018): nidogen (entactin) [K06826]
NID1 (106048842): nidogen (entactin) [K06826]
106037612: desmoglein 2 [K07597]
106037565: desmocollin 2 [K07601]
VIM (106030144): vimentin [K07606]
DES (125183766): desmin [K07610]
LMNB1 (106040450): lamin B [K07611]
106043362: lamin B [K07611]
LMNB2 (106045679): lamin B [K07611]
COL9A1 (106030377): collagen type IX alpha [K08131]
COL9A2 (106037895): collagen type IX alpha [K08131]
COL9A3 (106040776): collagen type IX alpha [K08131]
CAPN3 (106042918): calpain-3 isoform X1 [K08573; EC 3.4.22.54]
ANK2 (106038616): ankyrin-2 [K09255]
ANK3 (106031519): ankyrin-3 [K09259]
TPM3 (106048522): tropomyosin 3 [K09290]
CSRP3 (106033873): cysteine and glycine-rich protein [K09377]
CSRP1 (106045887): cysteine and glycine-rich protein [K09377]
CSRP2 (106046589): cysteine and glycine-rich protein [K09377]
JUP (106047982): junction plakoglobin [K10056]
MYL2 (106031114): myosin regulatory light chain 2 [K10351]
MYH11 (106033446): myosin heavy chain 9/10/11/14 [K10352]
MYH9 (106035825): myosin heavy chain 9/10/11/14 [K10352]
MYH10 (106046715): myosin heavy chain 9/10/11/14 [K10352]
ACTA1 (106048824): actin, alpha skeletal muscle [K10354]
CAPZA3 (106030892): F-actin-capping protein subunit alpha [K10364]
CAPZA1 (106041325): F-actin-capping protein subunit alpha [K10364]
CAPZA2 (106042051): F-actin-capping protein subunit alpha [K10364]
CAPZB (106040154): F-actin-capping protein subunit beta [K10365]
106033656: tropomodulin [K10370]
106033657: tropomodulin [K10370]
TMOD1 (106040196): tropomodulin [K10370]
TMOD4 (106049264): tropomodulin [K10370]
TNNI1 (106045838): troponin I, slow skeletal muscle [K10371]
TPM1 (106033755): tropomyosin 1 [K10373]
TPM4 (106044978): tropomyosin 4 [K10375]
DSP (106034878): desmoplakin [K10381]
PLEC (106048739): plectin [K10388]
106040086: tripartite motif-containing protein 54-like isoform X1 [K10653]
TRIM54 (106049905): tripartite motif-containing protein 54 isoform X1 [K10653]
TRIM55 (106030626): tripartite motif-containing protein 55 isoform X2 [K10654]
TRIM63 (106037935): E3 ubiquitin-protein ligase TRIM63 isoform X1 [K10655; EC 2.3.2.27]
TNNC2 (106047139): troponin C, skeletal muscle [K12042]
TNNI2 (106042594): troponin I, fast skeletal muscle [K12043]
136789342: LOW QUALITY PROTEIN: troponin I, cardiac muscle-like [K12044]
TNNT2 (106045858): troponin T, cardiac muscle [K12045]
TNNT3 (106042581): troponin T, fast skeletal muscle [K12046]
ACTC1 (106031717): actin, alpha cardiac muscle [K12314]
106044622: actin, alpha cardiac muscle [K12314]
ACTG2 (106047658): actin, gamma-enteric smooth muscle [K12315]
MYBPC1 (106031050): myosin-binding protein C, slow-type [K12557]
SGCD (106032851): delta-sarcoglycan [K12563]
SGCG (106040403): gamma-sarcoglycan [K12564]
SGCA (106049841): alpha-sarcoglycan [K12565]
SGCB (106030782): beta-sarcoglycan [K12566]
106029845: titin [K12567; EC 2.7.11.1]
MYBPC3 (106043779): myosin-binding protein C, cardiac-type [K12568]
LMNA (106048973): lamin A/C [K12641]
PKP2 (106030976): plakophilin 2 [K12642]
MYL3 (106036876): myosin light chain 3 [K12749]
106045949: myosin light chain 4 [K12750]
MYL9 (106045436): myosin regulatory light chain 9 [K12755]
136787070: fast skeletal myosin light chain 2 [K12758]
ELN (106041036): elastin [K14211]
FHL1 (106037410): four and a half LIM domains protein 1 [K14365]
FHL2 (106041665): four and a half LIM domains protein 2 [K14380]
SDC2 (106035252): syndecan-2 [K16336]
SDC3 (106045157): syndecan 3 [K16337]
SDC4 (106040932): syndecan 4 [K16338]
THBS1 (106031773): thrombospondin 1 [K16857]
FBLN1 (106038293): fibulin 1/2 [K17307]
FBLN2 (106040091): fibulin 1/2 [K17307]
OBSCN (106036796): LOW QUALITY PROTEIN: obscurin [K17531; EC 2.7.11.1]
106029388: myosin heavy chain 6/7 [K17751]
NEB (106046880): nebulin [K18267]
SYNE1 (106034247): nesprin-1 [K19326]
SYNE2 (106037177): nesprin-2 [K19346]
SUN1 (106033527): SUN domain-containing protein 1/2 [K19347]
SUN2 (106035794): SUN domain-containing protein 1/2 [K19347]
LBR (106031541): delta(14)-sterol reductase LBR [K19532; EC 1.3.1.70]
COL3A1 (106034535): collagen type III alpha [K19720]
COL24A1 (106034082): collagen type V/XI/XXIV/XXVII, alpha [K19721]
COL5A2 (106034484): collagen type V/XI/XXIV/XXVII, alpha [K19721]
106037043: collagen type V/XI/XXIV/XXVII, alpha [K19721]
COL27A1 (106037083): collagen type V/XI/XXIV/XXVII, alpha [K19721]
COL11A1 (106039404): collagen type V/XI/XXIV/XXVII, alpha [K19721]
COL5A1 (106040733): collagen type V/XI/XXIV/XXVII, alpha [K19721]
COL5A3 (106049785): collagen type V/XI/XXIV/XXVII, alpha [K19721]
LDB3 (106031796): PDZ and LIM domain protein 5/6/7 [K19867]
PDLIM5 (106041243): PDZ and LIM domain protein 5/6/7 [K19867]
PDLIM7 (106042766): PDZ and LIM domain protein 5/6/7 [K19867]
MYOT (106032791): myotilin [K19875]
TCAP (136786757): telethonin [K19879]
ACTN2 (106048933): actinin alpha 2/3 [K21073]
ANKRD1 (106043713): ankyrin repeat domain-containing protein 1 [K21433]
SYNE3 (106036337): nesprin-3 [K21761]
MYPN (106031055): myopalladin [K22028]
LMOD3 (106035466): leiomodin [K22030]
LMOD1 (106046159): leiomodin [K22030]
LMOD2 (106047620): leiomodin [K22030]
SSPN (106038295): sarcospan [K22194]
FBN3 (106044996): fibrillin 2/3 [K23342]
FBN2 (106045254): fibrillin 2/3 [K23342]
PDLIM1 (106030501): PDZ and LIM domain protein 1/2/3/4 [K23353]
PDLIM4 (106032666): PDZ and LIM domain protein 1/2/3/4 [K23353]
PDLIM3 (106035154): PDZ and LIM domain protein 1/2/3/4 [K23353]
PDLIM2 (125179742): PDZ and LIM domain protein 1/2/3/4 [K23353]
FMNL2 (106046881): formic-like protein [K23957]
FMNL1 (106046913): formic-like protein [K23957]
FMNL3 (106047724): formic-like protein [K23957]
SNTA1 (106047749): alpha-syntrophin [K24063]
SNTB1 (106038453): beta-syntrophin [K24064]
SNTB2 (125180412): beta-syntrophin [K24064]
SYNPO2 (106038637): synaptopodin-2 [K24066]
106047195: myosin heavy chain, skeletal muscle, adult-like [K24220]
106047196: myosin heavy chain, skeletal muscle, adult-like [K24220]
125179675: myosin-1B [K24220]
FHL3 (125179624): four and a half LIM domains protein 3 [K24414]
NRAP (106031895): nebulin-related-anchoring protein [K24421]
MYBPH (106045846): myosin-binding protein H [K24494]
MYOM2 (106030452): myomesin [K24495]
MYOM1 (106034908): myomesin [K24495]
MYOM3 (106037860): myomesin [K24495]
NEBL (106030330): nebulette [K25865]
DTNA (106038409): dystrobrevin alpha [K26998]
SGCE (106039664): epsilon-sarcoglycan [K27061]
SGCZ (106035207): zeta-sarcoglycan [K27062]
XIRP1 (106036801): xin actin-binding repeat-containing protein [K27381]
CKM (136787440): creatine kinase M-type [K27382; EC 2.7.3.2]
FLNC (106048920): filamin-C [K27393]
TMEM43 (106045061): transmembrane protein 43 [K27488]
